A KEGG organism pathway
Organism: Flammeovirga kamogawensis (Prokaryotes > Bacteria > Bacteroidota > Flammeovirga)
Projected from a reference pathway through KEGG orthologs, so not all of it need apply to this organism.

## Interactions and regulation (reference wiring, genes placed by orthology)
  Key: -> activation, -| inhibition, => induced expression, =| repressed expression, --- binding, -+- dissociation, ..> indirect effect, -/- lost interaction, ... state change.
  Orthophosphate is linked to KM029_05360 [pstS] (relation type not given)
  Nitrate/Nitrite/Cyanate is linked to the complex of KM029_06750 [nrtD] + KM029_06755 [nrtC] + KM029_06760 [nrtB] + KM029_06765 [nrtA] (relation type not given)
  Spermidine/Putrescine is linked to KM029_06345 [potA] (relation type not given)
  Molybdate is linked to the complex of KM029_04795 [modC] + modB + modA (relation type not given)
  Lipoprotein is linked to the complex of KM029_05195 [lolD] + KM029_03895 [lolC_E_F]/KM029_14580 [lolC_E_F] (relation type not given)
  Lipopolysaccharide is linked to the complex of lptB + KM029_03470 [lptG] + KM029_00060 [lptF] (relation type not given)
  Heme is linked to the complex of KM029_15935 [ccmB] + KM029_15930 [ccmC] (relation type not given)
  Phospholipid is linked to the complex of KM029_09235 [mlaF] + KM029_09230 [mlaE] + KM029_00815 [mlaD] (relation type not given)

## Genes
  KM029_04795: ABC transporter ATP-binding protein [K02017; EC 7.3.2.5]
  modB (KM029_04790): molybdate ABC transporter permease subunit [K02018]
  modA (KM029_04780): molybdate ABC transporter substrate-binding protein [K02020]
  KM029_05360: phosphate ABC transporter substrate-binding protein [K02040]
  KM029_09235: ATP-binding cassette domain-containing protein [K02065]
  KM029_09230: ABC transporter permease [K02066]
  KM029_00815: MCE family protein [K02067]
  KM029_15935: heme exporter protein CcmB [K02194]
  KM029_15930: cytochrome c biogenesis protein [K02195]
  lptB (KM029_03205): LPS export ABC transporter ATP-binding protein [K06861; EC 7.5.2.5]
  KM029_00060: LptF/LptG family permease [K07091]
  KM029_03895: ABC transporter permease [K09808]
  KM029_14580: ABC transporter permease [K09808]
  KM029_05195: ABC transporter ATP-binding protein [K09810; EC 7.6.2.-]
  KM029_18050: permease-like cell division protein FtsX [K09811]
  KM029_03275: ATP-binding cassette domain-containing protein [K09812]
  KM029_06345: ABC transporter ATP-binding protein [K11072; EC 7.6.2.11]
  KM029_14175: ABC transporter ATP-binding protein/permease [K11085; EC 7.5.2.6]
  KM029_03470: LptF/LptG family permease [K11720]
  KM029_06765: ABC transporter substrate-binding protein [K15576]
  KM029_06760: ABC transporter permease [K15577]
  KM029_06755: ABC transporter ATP-binding protein [K15578; EC 7.3.2.4]
  KM029_06750: ABC transporter ATP-binding protein [K15579]
  KM029_14125: ATP-binding cassette domain-containing protein [K18889]
  KM029_14735: ATP-binding cassette domain-containing protein [K18890]
  KM029_13165: peptidase domain-containing ABC transporter [K20344]
  KM029_22000: peptidase domain-containing ABC transporter [K20344]
  KM029_24835: ATP-binding cassette domain-containing protein [K20344]

Name of this pathway: ABC transporters - Flammeovirga kamogawensis
KEGG pathway fka02010
Class: Environmental Information Processing > Membrane transport
